4 hydroxyphenylacetate catabolism in Komagataeibacter medellinensis NBRC 3288
Subsystem of EMBL GEMs Komagataeibacter medellinensis NBRC 3288, a genome-scale metabolic model of Komagataeibacter medellinensis NBRC 3288. It holds 3 reactions and 2 genes.
The model file names no subsystems; reactions are grouped by the subsystem or pathway that their identifiers have in BiGG, VMH, KEGG or MetaCyc, so a group may be only a fragment of its pathway.

- O2 + 3-4-Dihydroxyphenylacetate => H+ + 2-Hydroxy-5-carboxymethylmuconate-Semialdehyde in the cytosol. 3 4 dihydroxyphenylacetate 2 3 dioxygenase (EC 1.13.11.15), no gene assigned.
- H2O + NAD+ + 2-Hydroxy-5-carboxymethylmuconate-Semialdehyde => 2 H+ + NADH + 5-Carboxymethyl-2-hydroxymuconate in the cytosol. 4 carboxy 2 hydroxymuconate 6 semialdehyde dehydrogenase (EC 1.2.1.60), encoded by WP_014104071.1.
- H+ + 5-Carboxy-2-oxohept-3-enedioate => CO2 + 2-Hydroxyhepta-2-4-dienedioate in the cytosol. 5 carboxy 2 oxohept 3 enedioate decarboxylation, encoded by WP_041247762.1.

Genes: WP_014104071.1, WP_041247762.1